# Carotenoid biosynthesis - Gemmata obscuriglobus
KEGG pathway gog00906
Organism: Gemmata obscuriglobus (Prokaryotes > Bacteria > Planctomycetota > Gemmata)
Projected from a reference pathway through KEGG orthologs, so not all of it need apply to this organism.
Class: Metabolism > Metabolism of terpenoids and polyketides

Lycopene biosynthesis, geranylgeranyl-PP => lycopene (module M00097, complete in this genome):
1. Geranylgeranyl diphosphate => Prephytoene diphosphate. 2 Geranylgeranyl diphosphate <=> Diphosphate + Prephytoene diphosphate (R02065, EC 2.5.1.32). Catalysed by 15-cis-phytoene synthase: C1280_25150.
2. Prephytoene diphosphate => 15-cis-Phytoene. Prephytoene diphosphate <=> Diphosphate + 15-cis-Phytoene (R04218, EC 2.5.1.32). Catalysed by 15-cis-phytoene synthase: C1280_25150.
3. 15-cis-Phytoene => 15,9'-dicis-Phytofluene. Reaction R09653. No gene is listed for this step.
4. 15,9'-dicis-Phytofluene => 9,15,9'-tricis-zeta-Carotene. Reaction R09654. No gene is listed for this step.
5. 9,15,9'-tricis-zeta-Carotene => 9,9'-dicis-zeta-Carotene. Reaction R09655. No gene is listed for this step.
6. 9,9'-dicis-zeta-Carotene => 7,9,9'-tricis-Neurosporene. Reaction R09656. No gene is listed for this step.
7. 7,9,9'-tricis-Neurosporene => 7,9,7',9'-tetracis-Lycopene. Reaction R09658. No gene is listed for this step.
8. 7,9,7',9'-tetracis-Lycopene => Lycopene. Reaction R07512. No gene is listed for this step.
9. From the product of step 2: 15-cis-Phytoene => all-trans-Phytofluene. 15-cis-Phytoene + Acceptor <=> all-trans-Phytofluene + Reduced acceptor (R09692, EC 1.3.99.28, 1.3.99.29, 1.3.99.31). Catalysed by phytoene desaturase: C1280_20090.
10. all-trans-Phytofluene => all-trans-zeta-Carotene. all-trans-Phytofluene + Acceptor <=> all-trans-zeta-Carotene + Reduced acceptor (R04787, EC 1.3.99.28, 1.3.99.29, 1.3.99.31). Catalysed by phytoene desaturase: C1280_20090.
11. all-trans-zeta-Carotene => all-trans-Neurosporene. all-trans-zeta-Carotene + Reduced acceptor + Oxygen <=> all-trans-Neurosporene + 2 H2O + Acceptor (R04798, EC 1.3.99.26, 1.3.99.28, 1.3.99.31). Catalysed by phytoene desaturase: C1280_20090.
12. all-trans-Neurosporene => Lycopene. all-trans-Neurosporene + Reduced acceptor + Oxygen <=> Lycopene + Acceptor + 2 H2O (R04800, EC 1.3.99.26, 1.3.99.31). Catalysed by phytoene desaturase: C1280_20090.

Further reactions:
  4,4'-Diaponeurosporen-4-al => 4,4'-Diaponeurosporenic acid. 4,4'-Diaponeurosporen-4-al + Reduced acceptor + Oxygen <=> 4,4'-Diaponeurosporenic acid + Acceptor + H2O (R09728, EC 1.2.99.-). Catalysed by diapolycopene oxygenase: C1280_20095.
  Prephytoene diphosphate => 15-cis-Phytoene. Prephytoene diphosphate <=> all-trans-Phytoene + Diphosphate (R07270, EC 2.5.1.32). Catalysed by 15-cis-phytoene synthase: C1280_25150.
  4,4'-Diaponeurosporene => 4,4'-Diaponeurosporenic acid. 4,4'-Diaponeurosporene + 3 Reduced acceptor + 3 Oxygen <=> 4,4'-Diaponeurosporenic acid + 3 Acceptor + 4 H2O (R07654). Catalysed by diapolycopene oxygenase: C1280_20095.
  4,4'-Diapolycopene => 4,4'-Diapolycopenedial. 4,4'-Diapolycopene + 4 Reduced acceptor + 4 Oxygen <=> 4,4'-Diapolycopenedial + 4 Acceptor + 6 H2O (R09671, EC 1.14.99.44). Catalysed by diapolycopene oxygenase: C1280_20095.

Modules complete in this genome:
  Lycopene biosynthesis, geranylgeranyl-PP => lycopene (M00097)
